Organism: Triticum turgidum
Source: MapMan bin assignment (PLAZA 5.0)

Genes assigned to this bin (12):
TRITD2Av1G237850, TRITD2Bv1G199530, TRITD4Av1G253690, TRITD6Av1G079710, TRITD6Av1G162420, TRITD6Av1G226400, TRITD6Bv1G084290, TRITD6Bv1G148080, TRITD6Bv1G227000, TRITD7Av1G009630, TRITD7Av1G278190, TRITD7Bv1G231440

MapMan bin: RNA processing > mRNA silencing > miRNA pathway > miRNA recruiting factor (AGO1/AGO10)
Identifier: 16.9.2.7
Parent bin: RNA processing > mRNA silencing > miRNA pathway
